Organism: Lotus japonicus
Source: MapMan bin assignment (MapMan store resource 543)

Genes assigned to this bin (8):
lotjagi2g1v0133500, lotjagi4g1v0031000, lotjagi4g1v0031200, lotjagi4g1v0031300_lc, lotjagi4g1v0031500_lc, lotjagi4g1v0031700_lc, lotjagi5g1v0292000, lotjagi6g1v0356300

MapMan bin: Solute transport > carrier-mediated transport > VIT family > iron cation transporter (VTL)
Identifier: 24.2.12.3
Parent bin: Solute transport > carrier-mediated transport > VIT family
